# Nutrient uptake > metal homeostasis > iron > chelation-based strategy uptake

Organism: Durio zibethinus
Source: MapMan bin assignment (PLAZA 5.0)

Nutrient uptake > metal homeostasis > iron > chelation-based strategy uptake > phytosiderophore biosynthesis (4):
Duzib151G0322 Duzib170G0598 Duzib106G1224 Duzib177G0853

Nutrient uptake > metal homeostasis > iron > chelation-based strategy uptake > ferric cation-chelator transporter (YSL) (11):
- Duzib068G0754
- Duzib068G1013
- Duzib084G0650
- Duzib084G0747
- Duzib128G1843
- Duzib132G0991
- Duzib147G1244
- Duzib177G0295
- Duzib187G0763
- Duzib205G1024
- Duzib248G0821

Nutrient uptake > metal homeostasis > iron > chelation-based strategy uptake > iron-mobilizing coumarin biosynthesis (20):
- Duzib128G0750
- Duzib128G0942
- Duzib128G1677
- Duzib128G1846
- Duzib128G1960
- Duzib150G0843
- Duzib150G1489
- Duzib177G0148
- Duzib177G0509
- Duzib213G0271
- Duzib213G0466
- Duzib213G0479
- Duzib213G0517
- Duzib213G0546
- Duzib213G0781
- Duzib213G0883
- Duzib243G0002
- Duzib243G0003
- Duzib243G0004
- Duzib268G1857

Identifier: 25.4.2.2
Parent bin: Nutrient uptake > metal homeostasis > iron
Child terms with annotated genes: Nutrient uptake > metal homeostasis > iron > chelation-based strategy uptake > phytosiderophore biosynthesis (4); Nutrient uptake > metal homeostasis > iron > chelation-based strategy uptake > ferric cation-chelator transporter (YSL) (11); Nutrient uptake > metal homeostasis > iron > chelation-based strategy uptake > iron-mobilizing coumarin biosynthesis (20)
